One subsystem of EMBL GEMs Thermotoga profunda AZM34c06, a genome-scale metabolic model of Thermotoga profunda AZM34c06: 5 reactions and 3 genes.
The model file names no subsystems; reactions are grouped by the subsystem or pathway that their identifiers have in BiGG, VMH, KEGG or MetaCyc, so a group may be only a fragment of its pathway.

- 3 H2O + Beta-1,3/1,4-glucan (Barley, n=4, Glc beta1->3,4 Glc) → 4 D-Glucose in the cytosol. Glucan hydrolysis by beta-1,4- and beta-1,3 glucosidase, encoded by WP_041081536.1 or WP_052465230.1 or WP_052465331.1.
- 5 H2O + Beta-1,3/1,4-glucan (Barley, n=6, Glc beta1->3,4 Glc) → 6 D-Glucose in the cytosol. Glucan hydrolysis by beta-1,4- and beta-1,3 glucosidase, encoded by WP_041081536.1 or WP_052465230.1 or WP_052465331.1.
- 249 H2O + Beta-1,3/1,4-glucan (Barley, n=1500, Glc beta1->3,4 Glc) → 250 Beta-1,3/1,4-glucan (Barley, n=6, Glc beta1->3,4 Glc) in the extracellular space. Glucan hydrolysis by beta-1,4- and beta-1,3 glucosidase, encoded by WP_052465230.1.
- 309 H2O + Beta-1,3/1,4-glucan (Barley, n=1500, Glc beta1->3,4 Glc) → 180 Beta-1,3/1,4-glucan (Barley, n=4, Glc beta1->3,4 Glc) + 130 Beta-1,3/1,4-glucan (Barley, n=6, Glc beta1->3,4 Glc) in the extracellular space. Glucan hydrolysis by beta-1,4- and beta-1,3 glucosidase, encoded by WP_052465230.1.
- 374 H2O + Beta-1,3/1,4-glucan (Barley, n=1500, Glc beta1->3,4 Glc) → 375 Beta-1,3/1,4-glucan (Barley, n=4, Glc beta1->3,4 Glc) in the extracellular space. Glucan hydrolysis by beta-1,4- and beta-1,3 glucosidase, encoded by WP_052465230.1.

Genes: WP_041081536.1, WP_052465230.1, WP_052465331.1

Subsystem: Glucan Metabolism